MapMan bin: Cellular respiration > oxidative phosphorylation > cytochrome c oxidase complex > core components > component COX3
Species: Cucumis sativus
Database: MapMan bin assignment (MapMan store resource 536)
Identifier: 2.4.5.1.3
Parent bin: Cellular respiration > oxidative phosphorylation > cytochrome c oxidase complex > core components

Genes assigned to this bin (1):
- yp_004849350.1
